Methylglyoxal degradation in Haematospirillum jordaniae

Class: Secondary metabolite metabolism. Proteins placed by automatic annotation (unreviewed entries).

Sub-pathway: (R)-lactate from methylglyoxal
Step 2 of 2: hydroxyacylglutathione hydrolase (EC 3.1.2.6). Genes: gloB (AY555_05320, A0A143DEI3)
  an S-(2-hydroxyacyl)glutathione + H2O = a 2-hydroxy carboxylate + glutathione + H(+) [RHEA:21864]
